Acetoin degradation in Yoonia litorea

Class: Ketone degradation. Proteins placed by automatic annotation (unreviewed entries).

Other members. Genes: SAMN05444714_3099 (A0A1I6N273)
